Gluconeogenesis in Arenimonas donghaensis DSM 18148 = HO3-R19

Class: Carbohydrate biosynthesis. Proteins placed by automatic annotation (unreviewed entries).

Member: phosphoenolpyruvate carboxykinase (GTP) (EC 4.1.1.32). Genes: pckG (N788_02935, A0A087MI76)
  oxaloacetate + GTP = phosphoenolpyruvate + GDP + CO2 [RHEA:10388]
Member: pyruvate, water dikinase (EC 2.7.9.2). Genes: N788_01305 (A0A087MLT1)
  pyruvate + ATP + H2O = phosphoenolpyruvate + AMP + phosphate + 2 H(+) [RHEA:11364]
Member: glucose-6-phosphate isomerase (EC 5.3.1.9). Genes: pgi (N788_09425, A0A087MKK2)
  alpha-D-glucose 6-phosphate = beta-D-fructose 6-phosphate [RHEA:11816]
Member: triose-phosphate isomerase (EC 5.3.1.1). Genes: tpiA (N788_13300, A0A087MHM1)
  D-glyceraldehyde 3-phosphate = dihydroxyacetone phosphate [RHEA:18585]
